Lactose degradation in Streptococcus salivarius K12

Class: Carbohydrate metabolism. Proteins placed by automatic annotation (unreviewed entries).

Sub-pathway: D-galactose 6-phosphate and beta-D-glucose from lactose 6-phosphate
Step 1 of 1: 6-phospho-beta-galactosidase (EC 3.2.1.85). Genes: lacG (RSSL_01404, J7TVW6)
  a 6-phospho-beta-D-galactoside + H2O = D-galactose 6-phosphate + an alcohol [RHEA:24568]
